Hopanoid biosynthesis in Tautonia sociabilis

Class: Secondary metabolite biosynthesis. Proteins placed by automatic annotation (unreviewed entries).

Other members. Genes: shc (TsocGM_18450, A0A432MG79)
